Cysteine and methionine metabolism - Alloactinosynnema sp. L-07
KEGG pathway alo00270
Organism: Alloactinosynnema sp. L-07 (Prokaryotes > Bacteria > Actinomycetota > Alloactinosynnema)
Projected from a reference pathway through KEGG orthologs, so not all of it need apply to this organism.
Class: Metabolism > Amino acid metabolism

Methionine degradation (module M00035, complete in this genome)
(1) L-Methionine => S-Adenosyl-L-methionine. Orthophosphate + Diphosphate + S-Adenosyl-L-methionine <=> ATP + L-Methionine + H2O (R00177, EC 2.5.1.6). Catalysed by S-adenosylmethionine synthetase: CRK58055, CRK62144.
(2) S-Adenosyl-L-methionine => S-Adenosyl-L-homocysteine. S-Adenosyl-L-methionine + DNA cytosine <=> S-Adenosyl-L-homocysteine + 5-Methylcytosine in DNA (R04858, EC 2.1.1.37). Catalysed by DNA (cytosine-5)-methyltransferase 1: CRK55151, CRK57601, CRK59043, CRK61392.
(3) S-Adenosyl-L-homocysteine => L-Homocysteine. S-Adenosyl-L-homocysteine + H2O <=> Adenosine + L-Homocysteine (R00192, EC 3.13.2.1). Catalysed by adenosylhomocysteinase: CRK59712.
(4) L-Serine + L-Homocysteine => L-Cystathionine. L-Serine + L-Homocysteine <=> L-Cystathionine + H2O (R01290, EC 4.2.1.22). Catalysed by cystathionine beta-synthase: CRK61565.

Methionine salvage pathway (module M00034, partly present)
(1) L-Methionine => S-Adenosyl-L-methionine. Reaction R00177 (CRK58055, CRK62144), as in step 1 of module M00035.
(2) S-Adenosyl-L-methionine => S-Adenosylmethioninamine. S-Adenosyl-L-methionine + H+ <=> S-Adenosylmethioninamine + CO2 (R00178, EC 4.1.1.50). Catalysed by S-adenosylmethionine decarboxylase: CRK58341.
(3) S-Adenosylmethioninamine => 5'-Methylthioadenosine. S-Adenosylmethioninamine + Putrescine <=> 5'-Methylthioadenosine + Spermidine (R01920, EC 2.5.1.16). Catalysed by spermidine synthase: CRK58342.
(4) 5'-Methylthioadenosine => 5-Methylthio-D-ribose. Reaction R01401. No gene is listed for this step.
(5) 5-Methylthio-D-ribose => S-Methyl-5-thio-D-ribose 1-phosphate. Reaction R04143. No gene is listed for this step.
- Alternative to steps 4-5: 5'-Methylthioadenosine => S-Methyl-5-thio-D-ribose 1-phosphate. 5'-Methylthioadenosine + Orthophosphate <=> Adenine + S-Methyl-5-thio-D-ribose 1-phosphate (R01402, EC 2.4.2.28). Catalysed by purine-nucleoside/S-methyl-5'-thioadenosine phosphorylase / adenosine deaminase: CRK58421.
(6) S-Methyl-5-thio-D-ribose 1-phosphate <=> S-Methyl-5-thio-D-ribulose 1-phosphate (R04420, EC 5.3.1.23). Catalysed by methylthioribose-1-phosphate isomerase: CRK55076.
(7) S-Methyl-5-thio-D-ribulose 1-phosphate => 2,3-Diketo-5-methylthiopentyl-1-phosphate. Reaction R07392. No gene is listed for this step.
(8) 2,3-Diketo-5-methylthiopentyl-1-phosphate => 2-Hydroxy-3-keto-5-methylthiopentenyl-1-phosphate. Reaction R07393. No gene is listed for this step.
(9) 2-Hydroxy-3-keto-5-methylthiopentenyl-1-phosphate => 1,2-Dihydroxy-5-(methylthio)pent-1-en-3-one. Reaction R07394. No gene is listed for this step.
- Alternative to steps 8-9: 2,3-Diketo-5-methylthiopentyl-1-phosphate => 1,2-Dihydroxy-5-(methylthio)pent-1-en-3-one. 2,3-Diketo-5-methylthiopentyl-1-phosphate + H2O <=> 1,2-Dihydroxy-5-(methylthio)pent-1-en-3-one + Orthophosphate (R07395, EC 3.1.3.77). Catalysed by enolase-phosphatase E1: CRK55074.
(10) 1,2-Dihydroxy-5-(methylthio)pent-1-en-3-one => 4-Methylthio-2-oxobutanoic acid. 1,2-Dihydroxy-5-(methylthio)pent-1-en-3-one + Oxygen <=> 4-Methylthio-2-oxobutanoic acid + Formate (R07364, EC 1.13.11.54). Catalysed by 1,2-dihydroxy-3-keto-5-methylthiopentene dioxygenase: CRK55075.
(11) 4-Methylthio-2-oxobutanoic acid => L-Methionine. Reaction R07396 or R12507. No gene is listed for this step.

Methionine biosynthesis, aspartate => homoserine => methionine (module M00017, partly present)
(1) L-Aspartate => 4-Phospho-L-aspartate. ATP + L-Aspartate <=> ADP + 4-Phospho-L-aspartate (R00480, EC 2.7.2.4). Catalysed by aspartate kinase: CRK61015.
(2) 4-Phospho-L-aspartate => L-Aspartate 4-semialdehyde. L-Aspartate 4-semialdehyde + Orthophosphate + NADP+ <=> 4-Phospho-L-aspartate + NADPH + H+ (R02291, EC 1.2.1.11). Catalysed by aspartate-semialdehyde dehydrogenase: CRK61016.
(3) L-Aspartate 4-semialdehyde <=> L-Homoserine. L-Homoserine + NAD+ <=> L-Aspartate 4-semialdehyde + NADH + H+ (R01773, EC 1.1.1.3). Catalysed by homoserine dehydrogenase: CRK59165. Alternatively: L-Homoserine + NADP+ <=> L-Aspartate 4-semialdehyde + NADPH + H+ (R01775, EC 1.1.1.3). Catalysed by homoserine dehydrogenase: CRK59165.
(4) L-Homoserine <=> O-Succinyl-L-homoserine. Reaction R01777. No gene is listed for this step.
(5) O-Succinyl-L-homoserine => L-Cystathionine. O-Succinyl-L-homoserine + L-Cysteine <=> L-Cystathionine + Succinate (R03260, EC 2.5.1.48). Catalysed by cystathionine gamma-synthase: CRK61568.
(6) From the product of step 3: L-Homoserine => O-Phospho-L-homoserine. ATP + L-Homoserine <=> ADP + O-Phospho-L-homoserine (R01771, EC 2.7.1.39). Catalysed by homoserine kinase: CRK59163.
(7) O-Phospho-L-homoserine => L-Cystathionine. Reaction R13363. No gene is listed for this step.
(8) L-Cystathionine => L-Homocysteine. Reaction R01286. No gene is listed for this step.
(9) L-Homocysteine => L-Methionine. 5-Methyltetrahydrofolate + L-Homocysteine <=> Tetrahydrofolate + L-Methionine (R00946, EC 2.1.1.13). Catalysed by 5-methyltetrahydrofolate--homocysteine methyltransferase: CRK56406, CRK56656.

Further reactions
- L-Cystathionine <=> L-Cysteine. L-Cystathionine + H2O <=> L-Cysteine + Ammonia + 2-Oxobutanoate (R01001, EC 4.4.1.1). Catalysed by cystathionine gamma-lyase: CRK58726.
- O-Acetyl-L-serine + Hydrogen sulfide => L-Cysteine. O-Acetyl-L-serine + Hydrogen sulfide <=> L-Cysteine + Acetate (R00897, EC 2.5.1.47). Catalysed by cysteine synthase: CRK60174.
- L-Methionine => Methanethiol. L-Methionine + H2O <=> Methanethiol + Ammonia + 2-Oxobutanoate (R00654, EC 4.4.1.11). Catalysed by methionine-gamma-lyase: CRK59531.
- 5'-Methylthioadenosine => 5'-S-Methyl-5'-thioinosine. 5'-Methylthioadenosine + H2O <=> 5'-S-Methyl-5'-thioinosine + Ammonia (R09660, EC 3.5.4.31). Catalysed by 5-methylthioadenosine/S-adenosylhomocysteine deaminase: S-adenosylhomocysteine (CRK60628).
- 1,2-Dihydroxy-5-(methylthio)pent-1-en-3-one => 3-(Methylthio)propanoate. 1,2-Dihydroxy-5-(methylthio)pent-1-en-3-one + Oxygen <=> 3-(Methylthio)propanoate + Formate + CO (R07363, EC 1.13.11.53). Catalysed by 1,2-dihydroxy-3-keto-5-methylthiopentene dioxygenase: CRK55075.
- S-Inosyl-L-homocysteine => S-Adenosyl-L-homocysteine. S-Adenosyl-L-homocysteine + H2O <=> S-Inosyl-L-homocysteine + Ammonia (R00193, EC 3.5.4.28). Catalysed by 5-methylthioadenosine/S-adenosylhomocysteine deaminase: S-adenosylhomocysteine.
- O-Acetyl-L-homoserine => L-Homocysteine. O-Acetyl-L-homoserine + Thiosulfate + Thioredoxin + H+ <=> L-Homocysteine + Sulfite + Thioredoxin disulfide + Acetate (R02026). Catalysed by cystathionine gamma-synthase: CRK61568.
- O-Acetyl-L-homoserine => L-Cystathionine. O-Acetyl-L-homoserine + L-Cysteine <=> L-Cystathionine + Acetate (R03217, EC 2.5.1.48). Catalysed by cystathionine gamma-synthase: CRK61568.
- O-Succinyl-L-homoserine => 2-Oxobutanoate. O-Succinyl-L-homoserine + H2O <=> 2-Oxobutanoate + Succinate + Ammonia (R00999, EC 2.5.1.48). Catalysed by cystathionine gamma-synthase: CRK61568.
- 2-Oxobutanoate <=> (S)-2-Aminobutanoate. (S)-2-Aminobutanoate + 2-Oxoglutarate <=> 2-Oxobutanoate + L-Glutamate (R10991, EC 2.6.1.42). Catalysed by branched-chain amino acid aminotransferase: CRK55664, CRK56749, CRK57281.
- (S)-2-Aminobutanoate => gamma-L-Glutamyl-L-2-aminobutyrate. ATP + L-Glutamate + (S)-2-Aminobutanoate <=> ADP + Orthophosphate + gamma-L-Glutamyl-L-2-aminobutyrate (R10993, EC 6.3.2.2). Catalysed by glutamate---cysteine ligase: CRK56187, CRK57355.
- O-Succinyl-L-homoserine => L-Homocysteine. O-Succinyl-L-homoserine + Hydrogen sulfide <=> L-Homocysteine + Succinate (R01288, EC 2.5.1.48). Catalysed by cystathionine gamma-synthase: CRK61568.
- L-Cysteine <=> Pyruvate. L-Cysteine + H2O <=> Hydrogen sulfide + Pyruvate + Ammonia (R00782, EC 4.4.1.1). Catalysed by cystathionine gamma-lyase: CRK58726.
- Mercaptopyruvate => Pyruvate. Mercaptopyruvate + Thioredoxin <=> Hydrogen sulfide + Pyruvate + Thioredoxin disulfide (R03105, EC 2.8.1.2). Catalysed by thiosulfate/3-mercaptopyruvate sulfurtransferase: CRK55792, CRK60410.
- L-Cysteine <=> D-Cysteine (R00903, EC 5.1.1.10). Catalysed by amino-acid racemase: CRK62187.
- L-Cystine => Thiocysteine. L-Cystine + H2O <=> Pyruvate + Ammonia + Thiocysteine (R02408, EC 4.4.1.1). Catalysed by cystathionine gamma-lyase: CRK58726.
- L-Serine => Dehydroalanine. L-Serine <=> Dehydroalanine + H2O (R00590, EC 4.3.1.17). Catalysed by L-serine dehydratase: CRK58315.
- O-Phospho-L-serine <=> 3-Phosphonooxypyruvate. O-Phospho-L-serine + 2-Oxoglutarate <=> 3-Phosphonooxypyruvate + L-Glutamate (R04173, EC 2.6.1.52). Catalysed by phosphoserine aminotransferase: CRK61329.
- 3-Phosphonooxypyruvate <=> 3-Phospho-D-glycerate. 3-Phospho-D-glycerate + NAD+ <=> 3-Phosphonooxypyruvate + NADH + H+ (R01513, EC 1.1.1.95). Catalysed by D-3-phosphoglycerate dehydrogenase / 2-oxoglutarate reductase: CRK58880.
- O-Phospho-L-serine => L-Cysteine. O-Phospho-L-serine + Hydrogen sulfide <=> L-Cysteine + Orthophosphate (R07274, EC 2.5.1.47). Catalysed by cysteine synthase: CRK60174.
- O-Phospho-L-serine => S-Sulfo-L-cysteine. O-Phospho-L-serine + Thiosulfate <=> S-Sulfo-L-cysteine + Orthophosphate (R12092, EC 2.8.5.1). Catalysed by S-sulfo-L-cysteine synthase (3-phospho-L-serine-dependent): CRK55305.
- 1-Aminocyclopropane-1-carboxylate => 2-Oxobutanoate. 1-Aminocyclopropane-1-carboxylate + H2O <=> 2-Oxobutanoate + Ammonia (R00997, EC 3.5.99.7). Catalysed by 1-aminocyclopropane-1-carboxylate deaminase: CRK57188.
- O-Acetyl-L-serine => S-Sulfo-L-cysteine. O-Acetyl-L-serine + Thiosulfate <=> S-Sulfo-L-cysteine + Acetate (R03132, EC 2.5.1.144). Catalysed by S-sulfo-L-cysteine synthase (O-acetyl-L-serine-dependent): CRK58217.
- (2R)-3-Sulfolactate <=> 3-Sulfopyruvate. (2R)-3-Sulfolactate + NAD+ <=> 3-Sulfopyruvate + NADH + H+ (R07136, EC 1.1.1.37). Catalysed by malate dehydrogenase: CRK59891.

Modules complete in this genome
- Methionine degradation (M00035)
- Cysteine biosynthesis, homocysteine + serine => cysteine (M00338)
